# Cell wall organisation > lignin > monolignol biosynthesis > Cyt-P450 hydroxylase electron supply

Organism: Sequoiadendron giganteum
Source: MapMan bin assignment (PLAZA 5.0)

Cell wall organisation > lignin > monolignol biosynthesis > Cyt-P450 hydroxylase electron supply > NADPH:cytochrome P450 reductase (CPR) (3):
SEGI_04794 SEGI_26800 SEGI_34770

Identifier: 21.6.1.10
Parent bin: Cell wall organisation > lignin > monolignol biosynthesis
Child terms with annotated genes: Cell wall organisation > lignin > monolignol biosynthesis > Cyt-P450 hydroxylase electron supply > NADPH:cytochrome P450 reductase (CPR) (3)
